Dimethylallyl diphosphate biosynthesis in Haladaptatus litoreus

Class: Isoprenoid biosynthesis. Proteins placed by automatic annotation (unreviewed entries).

Other members. Genes: SAMN05421858_2396 (A0A1N7B842)
